Aromatic Compound degradation in Azospirillum brasilense Sp 7
Subsystem of EMBL GEMs Azospirillum brasilense Sp 7, a genome-scale metabolic model of Azospirillum brasilense Sp 7. It holds 6 reactions and 5 genes.
The model file names no subsystems; reactions are grouped by the subsystem or pathway that their identifiers have in BiGG, VMH, KEGG or MetaCyc, so a group may be only a fragment of its pathway.

1. Benzoate CoA ligase, EC 6.2.1.25
   ATP + CoA + 4 H+ + Benzoate => AMP + Diphosphate + Benzoyl-CoA  (cytosol)
   Genes: OH82_RS09330 [WP_035679017_1]

2. Benzoylsuccinyl-CoA thiolase
   CoA + 4 H+ + O-Succinylbenzoyl-CoA <=> Succinyl-CoA + Benzoyl-CoA  (cytosol)

3. Succinyl:benzoate CoA transferase
   4 H+ + Succinyl-CoA + Benzoate <=> Succinate + Benzoyl-CoA  (cytosol)
   Genes: OH82_RS12930 [WP_035670078_1]

4. Succinyl:4-hydroxybenzoate CoA transferase
   4-Hydroxybenzoate + Succinyl-CoA <=> Succinate + 4 hydroxybenoyl CoA  (cytosol)
   Genes: OH82_RS12930 [WP_035670078_1]

5. 4-hydroxybenzoylCoA reducatse
   6 H+ + 4 hydroxybenoyl CoA + Ferredoxin (reduced form 4:2) => H2O + Benzoyl-CoA + Ferredoxin (oxidized form 4:2)  (cytosol)
   Genes: OH82_RS04265 [WP_035673770_1] and WP_035678764.1 and OH82_RS19730 [WP_051140596_1]

6. 4-hydroxybenzoate--coenzyme A ligase, EC 6.2.1.27
   4-Hydroxybenzoate + ATP + CoA => AMP + Diphosphate + 4 hydroxybenoyl CoA  (cytosol)
   Genes: OH82_RS09330 [WP_035679017_1]